Isopentenyl diphosphate biosynthesis via mevalonate pathway in Fusarium subglutinans

Class: Isoprenoid biosynthesis. Proteins placed by automatic annotation (unreviewed entries).

Sub-pathway: isopentenyl diphosphate from (R)-mevalonate
Step 1 of 3: mevalonate kinase (EC 2.7.1.36). Genes: FSUBG_5321 (A0A8H5Q2F1)
  (R)-mevalonate + ATP = (R)-5-phosphomevalonate + ADP + H(+) [RHEA:17065]
Step 2 of 3: phosphomevalonate kinase (EC 2.7.4.2). Genes: FSUBG_11339 (A0A8H5LDZ2)
  (R)-5-phosphomevalonate + ATP = (R)-5-diphosphomevalonate + ADP [RHEA:16341]
Step 3 of 3: diphosphomevalonate decarboxylase (EC 4.1.1.33). Genes: FSUBG_12421 (A0A8H5L6F0)
  (R)-5-diphosphomevalonate + ATP = isopentenyl diphosphate + ADP + CO2 + phosphate [RHEA:23732]

Not placed at a step:
Other members. Genes: FSUBG_12514 (A0A8H5P0F9), FSUBG_9254 (A0A8H5UR50)
